4-aminobutanoate degradation IV

Organism: Aquilegia coerulea
Source: AcoeruleaCyc enzyme list, placed on PMN pathways by enzyme name (computationally predicted pathway/genome database)

Steps:
1. 4-aminobutanoate + pyruvate => succinate semialdehyde + L-alanine (EC 2.6.1.96; RXN-6902)
   enzyme: gamma aminobutyrate transaminase, encoded by Aqcoe1G165200
2. succinate semialdehyde + H2O + NAD+ => succinate + NADH + 2 H+ (EC 1.2.1.24; SUCCINATE-SEMIALDEHYDE-DEHYDROGENASE-RXN)
   enzyme: succinate semialdehyde dehydrogenase (NAD+), encoded by Aqcoe1G158400

Genes (2): Aqcoe1G165200, Aqcoe1G158400

Identifier: PWY-6473
Synonyms: GABA metabolism during fruit ripening; 4-aminobutyrate degradation IV; 4-aminobutanoic acid degradation IV
Pathway class: 4-Aminobutanoate Degradation
Evidence in the reference record: computational

Summary (from the reference record of this pathway):
General background: 4-aminobutyrate (syn. γ-aminobutyrate - GABA), a non-protein amino acid represents an important component of the free amino acid pool in plants [PMID 10529826]. It has been demonstrated that GABA is involved in many physiological incidents in plants such as stress protection, contribution to C:N balance, regulation of cytosolic pH, defense against pathogens, and a role of osmoregulation in the cell (for comprehensive review see [PMID 15003233]. In addition a new role has been attributed to GABA, the role of a signaling compound involved in plant glutamate regulation [PMID 14624837] [PMID 15003233]. About the pathway: The degradation of γ:-aminobutyrate (also referred to as GABA shunt) comprises basically three enzymatic steps, a decarboyxlation step from glutamate (compare L-glutamate degradation IV), a transamination step that converts GABA into succinic semialdehyde followed by a dehydrogenase that forms succinate. Succinate than may enter the TCA cycle II (plants and fungi) which is a central component of carbohydrate metabolism. The following enzyme, succinic semialdehyde dehydrogenase (SSADH) can catalyze the turnover of the semialdehyde to succinate either using NAD or NADP as cofactors. So far only the NAD-dependent succinic semialdehyde dehydrogenase has been identified and characterized in <Arabidopsis thaliana [PMID 12740438] [PMID 10517851]. Arabiodpsis mutants deficient in SSADH are characterized by the accumulation of reactive oxygen intermediates (ROI) that causes necrotic lesions and dwarfism. Moreover these plants accumulate γ-hydroxybutyrate a side product which may be the reason for observed aberrant phenotypes indicating a possible relationship between GABA shunt and the occurrence of ROI [PMID 15642352]. About This Pathway 4-aminobutanoate is a neurotransmitter inhibitor and is known to lower the blood pressure in humans [PMID 12627188]. The foods containing 4-aminobutanoate or GABA receives a lot of attention due to their known human health benefits. Wheat germ, wine and chocolate are some of the food products containing 4-aminobutanoate. Several plants synthesize GABA under stress conditions such as anaerobic conditions, low pH, low or high temperatures, darkness, and mechanical manipulation. GABA in plants provides protection against oxidative stress, and is also involved in pollen growth and development. Solanum lycopersicum plants have relatively higher levels of GABA [PMID 17955994], the molecular mechanism underlying GABA accumulation and catabolism is only now being revealed with several enzymes in this pathways being cloned and characterized [PMID 18713763]. It is currently assumed that the main GABA transaminase in plants utilizes pyruvate rather than 2-ketoglutarate. In Arabidopsis thaliana, only the AT3G22200-LER gene, which encodes a pyruvate-dependent transminase (GABA-TP), have been isolated. In an in vitro study, recombinant Arabidopsis GABA-TP used pyruvate and glyoxylate but not 2;-ketoglutarate as an amine acceptor. The GABA contents in flowers of an Arabidopsis GABA-TP-disrupted mutant were 100-fold higher than those measured in wild-type plants [PMID 12859897]. Transaminase activity has also been studied in soybean seeds, rice roots, tobacco leaves, radish mature leaves, tomato leaves and potato tubers, and in all of these cases, pyruvate-dependent activities were 1.2-19 times higher than 2-ketoglutarate-dependent activities [PMID 16658005, 16663565]. The dehydrogenases studied from plants so far appear to prefer NAD [PMID 18713763].
